A KEGG organism pathway
Organism: Jeongeupia wiesaeckerbachi (Prokaryotes > Bacteria > Betaproteobacteria > Jeongeupia)
Genes are placed on KEGG's reference pathway by orthology. The organism may not use every step.
Only part of this genome's gene assignments is listed here.

[Genes]
- metH (R0382_000924): 5-methyltetrahydrofolate--homocysteine methyltransferase [K00548; EC 2.1.1.13]

Name of this pathway: Cobalamin transport and metabolism - Jeongeupia wiesaeckerbachi
KEGG pathway jwk04980
Class: Organismal Systems > Digestive system
